Multi-process regulation > UPR (Unfolded Protein Response) signalling > S1P/S2P-bZIP17/28 pathway
Lotus japonicus, MapMan bin assignment (PLAZA 5.0)

Identifier: 27.11.2
Parent bin: Multi-process regulation > UPR (Unfolded Protein Response) signalling
Child terms with annotated genes: Multi-process regulation > UPR (Unfolded Protein Response) signalling > S1P/S2P-bZIP17/28 pathway > transcription factor protease (S1P) (1); Multi-process regulation > UPR (Unfolded Protein Response) signalling > S1P/S2P-bZIP17/28 pathway > transcription factor protease (S2P) (1); Multi-process regulation > UPR (Unfolded Protein Response) signalling > S1P/S2P-bZIP17/28 pathway > transcription factor (bZIP17/28) (1); Multi-process regulation > UPR (Unfolded Protein Response) signalling > S1P/S2P-bZIP17/28 pathway > regulatory co-chaperone (BAG7) (1)

Multi-process regulation > UPR (Unfolded Protein Response) signalling > S1P/S2P-bZIP17/28 pathway > transcription factor protease (S1P) (1):
- Lj2g0016785

Multi-process regulation > UPR (Unfolded Protein Response) signalling > S1P/S2P-bZIP17/28 pathway > transcription factor protease (S2P) (1):
Lj4g0002657

Multi-process regulation > UPR (Unfolded Protein Response) signalling > S1P/S2P-bZIP17/28 pathway > transcription factor (bZIP17/28) (1):
- Lj1g0009474

Multi-process regulation > UPR (Unfolded Protein Response) signalling > S1P/S2P-bZIP17/28 pathway > regulatory co-chaperone (BAG7) (1):
- Lj3g0017931
